Organism: Bartonella ancashensis. Proteins placed by automatic annotation (unreviewed entries).

Sub-pathway: 3-deoxy-D-manno-octulosonate from D-ribulose 5-phosphate
Step 2 of 3: 3-deoxy-8-phosphooctulonate synthase (EC 2.5.1.55). Genes: kdsA (PU02_1128, A0A0M4M6T0)
  D-arabinose 5-phosphate + phosphoenolpyruvate + H2O = 3-deoxy-alpha-D-manno-2-octulosonate-8-phosphate + phosphate [RHEA:14053]

Pathway: 3-deoxy-D-manno-octulosonate biosynthesis (carbohydrate biosynthesis) in Bartonella ancashensis.
